ZIC1: predicted functional interactions
Reactome functional interaction network. Organism: Homo sapiens.

ZIC1 has a predicted functional interaction (classifier score) with GATA1 (0.88), GLI2 (0.93), KLF6 (0.90), KLF7 (0.90), PKNOX2 (0.88), RBPMS (0.91), SP7 (0.92), TBX19 (0.93), WWOX (0.89), ZIC2 (0.89), ZIC5 (0.88), ZNF620 (0.92).